succinate to cytochrome c oxidase via plastocyanin in Dictyota dichotoma
Subsystem of 16bestgem Dictyota dichotoma MALE, a genome-scale metabolic model of Dictyota dichotoma. It holds 3 reactions and 13 genes.

reaction | equation | compartment | EC | gene rule | PMID
Q-cycle | a plastoquinol [cytosol] + 2 an oxidized plastocyanin [cytosol] + 2 H+ [extracellular] → a plastoquinone [cytosol] + 2 a reduced plastocyanin [cytosol] + 4 H+ [cytosol] | several | - | (D_dichotoma_M_contig2075_6688_1) or (D_dichotoma_M_contig2075_6719_1) or (D_dichotoma_M_contig649_17425_1) | -
succinate dehydrogenase (ubiquinone) | succinate [extracellular] + a plastoquinone [cytosol] → fumarate [extracellular] + a plastoquinol [cytosol] | several | - | (D_dichotoma_M_contig162_4343_1) or (D_dichotoma_M_contig138_2808_1) or (D_dichotoma_M_contig103_336_1) or (D_dichotoma_M_contig353_11946_1) or (D_dichotoma_M_contig997_20567_1 and D_dichotoma_M_contig2319_7858_1) | -
RXN1YI0-22 | 4 a reduced plastocyanin [cytosol] + dioxygen [extracellular] + 8 H+ [extracellular] → 4 H+ [cytosol] + 4 an oxidized plastocyanin [cytosol] + 2 H2O [extracellular] | several | - | (D_dichotoma_M_contig5_15272_1) or (D_dichotoma_M_contig1588_4074_1) or (D_dichotoma_M_contig4120_13479_1) or (D_dichotoma_M_contig4120_13466_1) | -